Organism: Letharia columbiana. Proteins placed by automatic annotation (unreviewed entries).

Sub-pathway: sulfite from sulfate
Step 1 of 3: sulfate adenylyltransferase (EC 2.7.7.4); adenylyl-sulfate kinase (EC 2.7.1.25). Genes: MET3 (HO173_008221, A0A8H6FRZ5)
  sulfate + ATP + H(+) = adenosine 5'-phosphosulfate + diphosphate [RHEA:18133]
  adenosine 5'-phosphosulfate + ATP = 3'-phosphoadenylyl sulfate + ADP + H(+) [RHEA:24152]
Step 2 of 3: adenylyl-sulfate kinase (EC 2.7.1.25). Genes: HO173_007410 (A0A8H6FTD6)
  adenosine 5'-phosphosulfate + ATP = 3'-phosphoadenylyl sulfate + ADP + H(+) [RHEA:24152]

Pathway: hydrogen sulfide biosynthesis (sulfur metabolism) in Letharia columbiana.
